Glycerol degradation via glycerol kinase pathway in Lysinibacillus telephonicus

Class: Polyol metabolism. Proteins placed by automatic annotation (unreviewed entries).

Sub-pathway: sn-glycerol 3-phosphate from glycerol
Step 1 of 1: glycerol kinase (EC 2.7.1.30). Genes: glpK (EKG35_08340, A0A3S0HN16)
  glycerol + ATP = sn-glycerol 3-phosphate + ADP + H(+) [RHEA:21644]

Sub-pathway: glycerone phosphate from sn-glycerol 3-phosphate (anaerobic route)
Step 1 of 1: glycerol-3-phosphate dehydrogenase (EC 1.1.5.3). Genes: EKG35_12510 (A0A431URN4), EKG35_08345 (A0A431USV1)
  a quinone + sn-glycerol 3-phosphate = dihydroxyacetone phosphate + a quinol [RHEA:18977]
